EMBL GEMs Streptomyces katrae S3: Methionine Metabolism
Organism: Streptomyces katrae S3
20 reactions and 17 genes.
The model file names no subsystems; reactions are grouped by the subsystem or pathway that their identifiers have in BiGG, VMH, KEGG or MetaCyc, so a group may be only a fragment of its pathway.

1. Homoserine O trans acetylase (HSERTA), EC 2.3.1.31
   Acetyl-CoA + L-Homoserine <-> CoA + O Acetyl L homoserine  (cytosol)
   Genes: WP_079431095.1

2. O acetylhomoserine  thiol  lyase (AHSERL2), EC 2.5.1.49
   Hydrogen sulfide + O Acetyl L homoserine -> Acetate + H+ + L-Homocysteine  (cytosol)
   Genes: WP_079428672.1

3. Adenosylhomocysteinase (AHCi), EC 3.3.1.1
   S-Adenosyl-L-homocysteine + H2O <-> Adenosine + L-Homocysteine  (cytosol)
   Genes: WP_079424593.1 or WP_079427222.1 or WP_079427477.1

4. Cystathionine beta synthase (CYSTS), EC 4.2.1.22
   L-Homocysteine + L-Serine -> L-Cystathionine + H2O  (cytosol)
   Genes: WP_079431755.1

5. Cystathionine g lyase (CYSTGL), EC 4.4.1.1
   L-Cystathionine + H2O -> 2-Oxobutanoate + L-Cysteine + Ammonium  (cytosol)
   Genes: WP_079424610.1 or WP_079428672.1

6. Metb1 (METB1), EC 2.5.1.48
   L-Cysteine + O Acetyl L homoserine -> Acetate + L-Cystathionine + H+  (cytosol)
   Genes: WP_079428672.1

7. Cystathionine b-lyase (CYSTL), EC 4.4.1.8
   L-Cystathionine + H2O -> L-Homocysteine + Ammonium + Pyruvate  (cytosol)
   Genes: WP_079424610.1 or WP_079428672.1

8. Homocysteine S-methyltransferase (HCYSMT), EC 2.1.1.10
   S-Adenosyl-L-methionine + L-Homocysteine -> S-Adenosyl-L-homocysteine + H+ + L-Methionine  (cytosol)
   Genes: WP_079427902.1 or WP_079430228.1

9. Methionine adenosyltransferase (METAT), EC 2.5.1.6
   ATP + H2O + L-Methionine -> S-Adenosyl-L-methionine + Phosphate + Diphosphate  (cytosol)
   Genes: WP_079425003.1

10. Methionine g lyase (METGL), EC 4.4.1.11
   H2O + L-Methionine -> 2-Oxobutanoate + Ammonium + Methanethiol  (cytosol)
   Genes: WP_079424610.1

11. Methionine oxidation (spontaneous) (METOX1s)
   Hydrogen peroxide + L-Methionine -> H2O + L-Methionine Sulfoxide  (cytosol)
   Genes: none (spontaneous)

12. L-methionine-S-oxide reductase (METSOXR1), EC 1.8.4.14
   L-Methionine Sulfoxide + Reduced thioredoxin -> H2O + L-Methionine + Oxidized thioredoxin  (cytosol)
   Genes: (WP_079428624.1 and WP_079429469.1) or (WP_079429469.1 and WP_079429833.1) or (WP_079429469.1 and WP_079430847.1)

13. Methionine oxidation 2 (spontaneous) (METOX2s)
   Hydrogen peroxide + L-Methionine -> H2O + L-methionine-R-sulfoxide  (cytosol)
   Genes: none (spontaneous)

14. L-methionine-R-sulfoxide reductase (METSOXR2), EC 1.8.4.14
   L-methionine-R-sulfoxide + Reduced thioredoxin -> H2O + L-Methionine + Oxidized thioredoxin  (cytosol)
   Genes: WP_079430301.1

15. Methionine synthase (METS), EC 2.1.1.13
   5-Methyltetrahydrofolate + L-Homocysteine -> H+ + L-Methionine + 5,6,7,8-Tetrahydrofolate  (cytosol)
   Genes: WP_079423822.1 or WP_079425297.1

16. METS (METS_1), EC 2.1.1.13
   5-Methyltetrahydrofolate + L-Homocysteine -> L-Methionine + 5,6,7,8-Tetrahydrofolate  (cytosol)
   Genes: WP_079423822.1

17. O-succinylhomoserine lyase (L-cysteine) (SHSL1), EC 2.5.1.48
   L-Cysteine + O-Succinyl-L-homoserine -> L-Cystathionine + H+ + Succinate  (cytosol)
   Genes: WP_079428672.1

18. Homoserine O-succinyltransferase (HSST), EC 2.3.1.46
   L-Homoserine + Succinyl-CoA -> CoA + O-Succinyl-L-homoserine  (cytosol)

19. O-succinylhomoserine lyase (H2S) (SHSL2r), EC 2.5.1.48
   Hydrogen sulfide + O-Succinyl-L-homoserine -> H+ + L-Homocysteine + Succinate  (cytosol)
   Genes: WP_079428672.1

20. O succinylhomoserine lyase  elimination   reversible (SHSL4r), EC 4.2.99.9
   H2O + O-Succinyl-L-homoserine -> 2-Oxobutanoate + H+ + Ammonium + Succinate  (cytosol)
   Genes: WP_079428672.1

Genes: WP_079424593.1, WP_079427222.1, WP_079427477.1, WP_079428672.1, WP_079424610.1, WP_079431755.1, WP_079427902.1, WP_079430228.1, WP_079431095.1, WP_079425003.1, WP_079423822.1, WP_079425297.1, WP_079428624.1, WP_079429469.1, WP_079429833.1, WP_079430847.1, WP_079430301.1